Organism: Arachis duranensis
Source: PlantRegMap
Method: promoter scan with the factor's binding motif, no further support

Genes with the motif in their promoter (536):
Aradu.025HX Aradu.03ENG Aradu.03JUT Aradu.03MDB Aradu.03S22 Aradu.06H1M Aradu.097IV Aradu.09SBV Aradu.0B5C5 Aradu.0EV9Y Aradu.0G9H8 Aradu.0GN3Y Aradu.0GW00 Aradu.0I1GU Aradu.0N518 Aradu.0S3VU Aradu.0T2E4 Aradu.110AG Aradu.11DJA Aradu.161GD Aradu.185U9 Aradu.18HDW Aradu.19FU1 Aradu.1BC5C Aradu.1BQ6M
Aradu.1DI02 Aradu.1GZ32 Aradu.1RK1Y Aradu.1X8KR Aradu.20FA1 Aradu.20ZSN Aradu.262W4 Aradu.2B8XJ Aradu.2CB86 Aradu.2FM0G Aradu.2H0R0 Aradu.2HR11 Aradu.2P9YJ Aradu.2Q6VD Aradu.2Q989 Aradu.2VA30 Aradu.305W9 Aradu.30Y6C Aradu.31356 Aradu.31ZZF Aradu.32X0N Aradu.33DU6 Aradu.34HDS Aradu.360EG Aradu.3676H
Aradu.37088 Aradu.39VM0 Aradu.3F1JQ Aradu.3G0W0 Aradu.3L3H2 Aradu.3LG5X Aradu.3LJ8U Aradu.3Q8BC Aradu.3T2U9 Aradu.3T9SJ Aradu.3YV41 Aradu.3ZK92 Aradu.41FVK Aradu.42P16 Aradu.43ELJ Aradu.43K0P Aradu.445PW Aradu.44A4W Aradu.44AJR Aradu.44GS0 Aradu.4528M Aradu.45LF4 Aradu.46FSJ Aradu.47FQ1 Aradu.47ZL6
Aradu.4FC1P Aradu.4I7HJ Aradu.4N09A Aradu.4ND5Z Aradu.4Q300 Aradu.4S34G Aradu.4SR5X Aradu.4ST6T Aradu.4TR4G Aradu.50HZC Aradu.517PS Aradu.52QQD Aradu.54DLE Aradu.55QDY Aradu.55Y45 Aradu.5625E Aradu.565MX Aradu.56ICC Aradu.56KME Aradu.584LW Aradu.58LEP Aradu.5EH0M Aradu.5G85K Aradu.5M43J Aradu.5PW7J
Aradu.5RX5C Aradu.5TG1B Aradu.60TXP Aradu.632DS Aradu.63IYT Aradu.64XUQ Aradu.65JG9 Aradu.65TUK Aradu.66YC3 Aradu.68MCI Aradu.6A07N Aradu.6E3VS Aradu.6EL9J Aradu.6K1E0 Aradu.6P0LY Aradu.6Q7IR Aradu.6SC3T Aradu.6SE41 Aradu.6U1NJ Aradu.6U3S2 Aradu.6UV16 Aradu.6V48W Aradu.70A8U Aradu.70U4X Aradu.719RT
Aradu.724NR Aradu.730ZQ Aradu.762H7 Aradu.77XYE Aradu.7A3K7 Aradu.7P3Q2 Aradu.80ZJN Aradu.81YBV Aradu.81YZS Aradu.83J5T Aradu.868Z1 Aradu.8732K Aradu.87BML Aradu.87LE7 Aradu.88Z5A Aradu.8A153 Aradu.8K5HG Aradu.8L0RK Aradu.8SL6P Aradu.8TG7Z Aradu.8W59U Aradu.8ZJ17 Aradu.9181C Aradu.92ZAJ Aradu.94UA3
Aradu.96ZKV Aradu.98KS9 Aradu.9A5XR Aradu.9BN65 Aradu.9D0YN Aradu.9GI1K Aradu.9P3WJ Aradu.9Q4WD Aradu.9R3M6 Aradu.9T6Y6 Aradu.9TN8Q Aradu.9U6GJ Aradu.A527W Aradu.A5SUY Aradu.A68I5 Aradu.A68MB Aradu.A984U Aradu.AAT7R Aradu.AC3HT Aradu.AF61Z Aradu.AK8HB Aradu.AL413 Aradu.ANV4C Aradu.AT5AX Aradu.B12MT
Aradu.B5MSE Aradu.B5YI6 Aradu.BIM74 Aradu.BIZ41 Aradu.BKR3K Aradu.BN23V Aradu.BP5PB Aradu.BSP9G Aradu.BTN1Q Aradu.BVF00 Aradu.BX0IC Aradu.BX57W Aradu.C1VPU Aradu.C2F9N Aradu.C2NBY Aradu.C41H0 Aradu.C70BH Aradu.C9UKX Aradu.CAP3X Aradu.CF5Z2 Aradu.CGA52 Aradu.CGM8T Aradu.CI6DE Aradu.CJ3EY Aradu.CL77J
Aradu.CM4PY Aradu.CM57L Aradu.CU5HL Aradu.CUD1F Aradu.CZ6VC Aradu.CZQ8X Aradu.D0HDA Aradu.D40PF Aradu.D6I5A Aradu.D8IBM Aradu.D8LW2 Aradu.D8UEG Aradu.D98VJ Aradu.E085S Aradu.E1JMG Aradu.E3525 Aradu.E3BRV Aradu.E4EAA Aradu.EC99Y Aradu.EDM0A Aradu.EDR1Z Aradu.EFI0B Aradu.EG26U Aradu.EGS0W Aradu.ET1ZZ
Aradu.EU5HZ Aradu.EZ1CV Aradu.F0ADU Aradu.F1K6X Aradu.F3GSA Aradu.F3U3G Aradu.F7L1J Aradu.F848U Aradu.F9TAJ Aradu.FB6JJ Aradu.FC4MN Aradu.FC5JP Aradu.FD2E7 Aradu.FEU7J Aradu.FGM13 Aradu.FI2AB Aradu.FK6Z8 Aradu.FPS72 Aradu.FS8FK Aradu.FSG5R Aradu.FSY41 Aradu.FT2GN Aradu.FU6A6 Aradu.FX602 Aradu.G2YNI
Aradu.G3FIN Aradu.G4MGJ Aradu.G5LST Aradu.G5PJM Aradu.G69GK Aradu.G7BLY Aradu.G9V5D Aradu.GA1C4 Aradu.GB7Z4 Aradu.GCN4U Aradu.GF4RF Aradu.GL7T6 Aradu.GM44I Aradu.GP6Z1 Aradu.GPS6C Aradu.H2D6Q Aradu.H33JG Aradu.H4CHN Aradu.H56ZF Aradu.H5IFQ Aradu.H7J0A Aradu.H8MKT Aradu.HA1TA Aradu.HD3EK Aradu.HF69C
Aradu.HH1DZ Aradu.HK7DN Aradu.HLI1F Aradu.HRE6Z Aradu.HS592 Aradu.HTL3B Aradu.HVW3A Aradu.HX6U0 Aradu.HY0D1 Aradu.I0Y6M Aradu.I1CLH Aradu.I261M Aradu.I2HPG Aradu.I2SDM Aradu.I2XBY Aradu.I5YJE Aradu.I664D Aradu.I6TFF Aradu.I7143 Aradu.I76NQ Aradu.I98S9 Aradu.IC824 Aradu.IDJ2P Aradu.IEH48 Aradu.IIB0P
Aradu.IJM7H Aradu.ILR41 Aradu.IV83Q Aradu.IW1LW Aradu.IW9EN Aradu.J24CT Aradu.J2X62 Aradu.J7DHV Aradu.J8L6L Aradu.J9IA2 Aradu.JB3UH Aradu.JDE7S Aradu.JEX5P Aradu.JJU8Z Aradu.JKI99 Aradu.JM8GT Aradu.JMP6M Aradu.JQD1M Aradu.JUH3U Aradu.K09ZP Aradu.K1K6C Aradu.K1WXQ Aradu.K3S1H Aradu.K4WMH Aradu.K5HPZ
Aradu.K69PN Aradu.K8L18 Aradu.KBI7E Aradu.KFD45 Aradu.KHF1G Aradu.KJ4ZH Aradu.KMK70 Aradu.KQ6RZ Aradu.KT49J Aradu.KX36B Aradu.L130Z Aradu.L1FUQ Aradu.L25DZ Aradu.L2QMC Aradu.L3GIE Aradu.L7SUI Aradu.L9ZQ2 Aradu.LCZ5W Aradu.LF0Z4 Aradu.LGR1C Aradu.LGR6H Aradu.LSL5X Aradu.LV0K6 Aradu.M5Y6K Aradu.M7ZQ8
Aradu.M9FDP Aradu.MG1VM Aradu.MG3NV Aradu.MG582 Aradu.MJ134 Aradu.N4ZW2 Aradu.N71TY Aradu.NMU0T Aradu.NP2P2 Aradu.NSW78 Aradu.NSZ11 Aradu.NTD67 Aradu.NUY55 Aradu.NW834 Aradu.NX8CY Aradu.NXM6F Aradu.NZ8CP Aradu.P1CU1 Aradu.P3568 Aradu.P4BZB Aradu.P6HAA Aradu.P7BM9 Aradu.P7E0B Aradu.PA57K Aradu.PAD3K
Aradu.PCS1H Aradu.PCS7Q Aradu.PD7X7 Aradu.PF7SH Aradu.PIF7I Aradu.PKZ0C Aradu.PL7IJ Aradu.PP8B2 Aradu.PQ5FN Aradu.PQ5R3 Aradu.PSJ98 Aradu.PWT4W Aradu.PXA74 Aradu.Q1JTL Aradu.Q1LE3 Aradu.Q29FA Aradu.Q330Y Aradu.Q7BMX Aradu.QA1YT Aradu.QPL35 Aradu.QTZ74 Aradu.QUJ54 Aradu.QWZ7V Aradu.QXP3X Aradu.QY4NX
Aradu.R0AGT Aradu.R44P3 Aradu.R73FM Aradu.R84QC Aradu.R9BU7 Aradu.RAN2T Aradu.RCS61 Aradu.RCY11 Aradu.RF9E3 Aradu.RLV26 Aradu.RS1R5 Aradu.RS75T Aradu.RZ6Q3 Aradu.S2FKH Aradu.S51AE Aradu.S5JGZ Aradu.S894K Aradu.SDE9P Aradu.SE6Y8 Aradu.SEV5T Aradu.SGZ3W Aradu.SH8LP Aradu.SMN7V Aradu.SN9EF Aradu.SU4AL
Aradu.SUS70 Aradu.SY0M5 Aradu.SYG8A Aradu.T02SH Aradu.T42JA Aradu.T554D Aradu.T6KM7 Aradu.T7BZN Aradu.T7EMW Aradu.T7IHW Aradu.T991P Aradu.TB70V Aradu.TDU0W Aradu.TEE7G Aradu.TF5Y1 Aradu.TI385 Aradu.TL4BN Aradu.TPT08 Aradu.TSI1B Aradu.TTL15 Aradu.TU64R Aradu.U31WK Aradu.U33B1 Aradu.U33VY Aradu.U4MXP
Aradu.U5XVR Aradu.U66TG Aradu.U7GH1 Aradu.UB54A Aradu.UC19M Aradu.UC9WV Aradu.UCP9G Aradu.UF3P6 Aradu.UHA05 Aradu.UIK33 Aradu.US4U0 Aradu.UY71M Aradu.V14HZ Aradu.V1K3Q Aradu.V27S8 Aradu.V5GXH Aradu.VA1B1 Aradu.VA5QQ Aradu.VE8JS Aradu.VF5H1 Aradu.VG2E5 Aradu.VHQ7F Aradu.VM88U Aradu.VR345 Aradu.VRG79
Aradu.VT1LM Aradu.VY5X0 Aradu.W2W6E Aradu.W3Q5D Aradu.W9V3C Aradu.WA0M6 Aradu.WG1Q1 Aradu.WHH4F Aradu.WK6DW Aradu.WS2Z5 Aradu.WU5AJ Aradu.WV5C5 Aradu.WX5KN Aradu.X05V0 Aradu.X0HJW Aradu.X0L98 Aradu.X132S Aradu.X2LM0 Aradu.X3WS4 Aradu.X5WR6 Aradu.X7PMY Aradu.X8GSW Aradu.X8T9T Aradu.XA41R Aradu.XA5F9
Aradu.XAQ5U Aradu.XI9LU Aradu.XJS0D Aradu.XT0UC Aradu.XX57T Aradu.XZ1ZW Aradu.Y17LG Aradu.Y38TJ Aradu.Y66P0 Aradu.YBK6Q Aradu.YC0F1 Aradu.YC4LW Aradu.YCF1P Aradu.YJC68 Aradu.YKL3P Aradu.YL690 Aradu.YMC7K Aradu.YV493 Aradu.YYR5S Aradu.Z0GPS Aradu.Z0XWC Aradu.Z3LCB Aradu.Z3V4L Aradu.Z57MY Aradu.Z5UM2
Aradu.Z6FY7 Aradu.ZB71N Aradu.ZF5K5 Aradu.ZMT4V Aradu.ZNB3R Aradu.ZR7SA Aradu.ZVN9N Aradu.ZW043 Aradu.ZW0KJ Aradu.ZX0TH Aradu.ZYI0Y

Regulon: Aradu.LJT36 targets
